RNA processing > RNA surveillance > exosome complex > associated co-factor activities > SUPERKILLER (SKI) regulation complex > component SKI3
Capsicum annuum, MapMan bin assignment (PLAZA 5.0)

Identifier: 16.4.1.2.6.2
Parent bin: RNA processing > RNA surveillance > exosome complex > associated co-factor activities > SUPERKILLER (SKI) regulation complex

Genes assigned to this bin (1):
- CAN.G1330.32
